Glycogen biosynthesis in Geosporobacter ferrireducens

Class: Glycan biosynthesis. Proteins placed by automatic annotation (unreviewed entries).

Member: glucose-1-phosphate adenylyltransferase (EC 2.7.7.27). Genes: glgC (Gferi_20645, A0A1D8GQM9)
  alpha-D-glucose 1-phosphate + ATP + H(+) = ADP-alpha-D-glucose + diphosphate [RHEA:12120]
Member: starch synthase (EC 2.4.1.21). Genes: glgA (Gferi_20635, A0A1D8GLF5)
  [(1->4)-alpha-D-glucosyl](n) + ADP-alpha-D-glucose = [(1->4)-alpha-D-glucosyl](n+1) + ADP + H(+) [RHEA:18189]
Other members. Genes: glgB (Gferi_20650, A0A1D8GLF0)
